Organism: Neisseria animaloris. Proteins placed by automatic annotation (unreviewed entries).

Sub-pathway: protein N(6)-(lipoyl)lysine from octanoyl-[acyl-carrier-protein]
Step 1 of 2: lipoyl(octanoyl) transferase (EC 2.3.1.181). Genes: lipB_2 (NCTC12227_00818, A0A448UB24)
  octanoyl-[ACP] + L-lysyl-[protein] = N(6)-octanoyl-L-lysyl-[protein] + holo-[ACP] + H(+) [RHEA:17665]
Step 2 of 2: lipoyl synthase (EC 2.8.1.8). Genes: lipA_2 (NCTC12227_00817, A0A448UB38)
  [[Fe-S] cluster scaffold protein carrying a second [4Fe-4S](2+) cluster] + N(6)-octanoyl-L-lysyl-[protein] + 2 oxidized [2Fe-2S]-[ferredoxin] + 2 S-adenosyl-L-methionine + 4 H(+) = [[Fe-S] cluster scaffold protein] + N(6)-[(R)-dihydrolipoyl]-L-lysyl-[protein] + 4 Fe(3+) + 2 hydrogen sulfide + 2 5'-deoxyadenosine + 2 L-methionine + 2 reduced [2Fe-2S]-[ferredoxin] [RHEA:16585]

Pathway: protein lipoylation via endogenous pathway (protein modification) in Neisseria animaloris.
